Coenzyme metabolism > iron-sulfur cluster assembly machinery > plastidial SUF system > assembly phase > SUF-SE sulfur transfer complex
Chenopodium quinoa, MapMan bin assignment (PLAZA 5.0)

Identifier: 7.11.1.1.2
Parent bin: Coenzyme metabolism > iron-sulfur cluster assembly machinery > plastidial SUF system > assembly phase
Child terms with annotated genes: Coenzyme metabolism > iron-sulfur cluster assembly machinery > plastidial SUF system > assembly phase > SUF-SE sulfur transfer complex > cysteine desulfurase component NFS2 (3); Coenzyme metabolism > iron-sulfur cluster assembly machinery > plastidial SUF system > assembly phase > SUF-SE sulfur transfer complex > component SUF-E1 (1); Coenzyme metabolism > iron-sulfur cluster assembly machinery > plastidial SUF system > assembly phase > SUF-SE sulfur transfer complex > cysteine desulfurase activator component SUF-E2/3 (4)

Coenzyme metabolism > iron-sulfur cluster assembly machinery > plastidial SUF system > assembly phase > SUF-SE sulfur transfer complex > cysteine desulfurase component NFS2 (3):
- LOC110701010 (cysteine desulfurase 1, chloroplastic-like)
- AUR62000231
- AUR62004128

Coenzyme metabolism > iron-sulfur cluster assembly machinery > plastidial SUF system > assembly phase > SUF-SE sulfur transfer complex > component SUF-E1 (1):
AUR62035644

Coenzyme metabolism > iron-sulfur cluster assembly machinery > plastidial SUF system > assembly phase > SUF-SE sulfur transfer complex > cysteine desulfurase activator component SUF-E2/3 (4):
AUR62001201, AUR62005499, AUR62022128, AUR62024242
